Riboflavin biosynthesis in Kineobactrum salinum

Class: Cofactor biosynthesis. Proteins placed by automatic annotation (unreviewed entries).

Sub-pathway: 2-hydroxy-3-oxobutyl phosphate from D-ribulose 5-phosphate
Step 1 of 1: 3,4-dihydroxy-2-butanone-4-phosphate synthase (EC 4.1.99.12). Genes: ribB (G3T16_12735, A0A6C0U589), ribB (G3T16_18540, A0A6C0U930)
  D-ribulose 5-phosphate = (2S)-2-hydroxy-3-oxobutyl phosphate + formate + H(+) [RHEA:18457]

Sub-pathway: 5-amino-6-(D-ribitylamino)uracil from GTP
Step 1 of 4: GTP cyclohydrolase II (EC 3.5.4.25). Genes: ribA (G3T16_12765, A0A6C0U2U8)
  GTP + 4 H2O = 2,5-diamino-6-hydroxy-4-(5-phosphoribosylamino)-pyrimidine + formate + 2 phosphate + 3 H(+) [RHEA:23704]
Step 2 of 4: diaminohydroxyphosphoribosylaminopyrimidine deaminase (EC 3.5.4.26); 5-amino-6-(5-phosphoribosylamino)uracil reductase (EC 1.1.1.193). Genes: ribD (G3T16_12725, A0A6C0U6S8)
  2,5-diamino-6-hydroxy-4-(5-phosphoribosylamino)-pyrimidine + H2O + H(+) = 5-amino-6-(5-phospho-D-ribosylamino)uracil + NH4(+) [RHEA:21868]
  5-amino-6-(5-phospho-D-ribitylamino)uracil + NADP(+) = 5-amino-6-(5-phospho-D-ribosylamino)uracil + NADPH + H(+) [RHEA:17845]

Sub-pathway: riboflavin from 2-hydroxy-3-oxobutyl phosphate and 5-amino-6-(D-ribitylamino)uracil
Step 1 of 2: 6,7-dimethyl-8-ribityllumazine synthase (EC 2.5.1.78). Genes: ribE (G3T16_12740, A0A6C0U2J5)
  (2S)-2-hydroxy-3-oxobutyl phosphate + 5-amino-6-(D-ribitylamino)uracil = 6,7-dimethyl-8-(1-D-ribityl)lumazine + phosphate + 2 H2O + H(+) [RHEA:26152]
